Clusters of the STRING functional association network
Organism: Corchorus olitorius

Mixed, incl. Kinesin binding, and Microtubule-associated kinase-like protein RUNKEL: COLO4_32890, COLO4_32193, COLO4_28859, COLO4_27381, COLO4_20836, COLO4_15418, COLO4_15141, COLO4_14798, COLO4_13939, COLO4_13940, COLO4_11105, COLO4_09775, COLO4_08547, COLO4_05265
Mixed, incl. Microtubule-associated kinase-like protein RUNKEL, and Kinesin binding: COLO4_32193, COLO4_28859, COLO4_20836, COLO4_15141, COLO4_13939, COLO4_13940
Telomere Extension By Telomerase: COLO4_38457, COLO4_38458, COLO4_38305, COLO4_38264, COLO4_37635, COLO4_36802, COLO4_36803, COLO4_36638, COLO4_36339, COLO4_36124, COLO4_35927, COLO4_35517, COLO4_35441, COLO4_34002, COLO4_33117, COLO4_33079, COLO4_32055, COLO4_32056, COLO4_31366, COLO4_31364, COLO4_31363, COLO4_30364, COLO4_29959, COLO4_28729, COLO4_28318, COLO4_25375, COLO4_24731, COLO4_24122, COLO4_21425, COLO4_20330, COLO4_20331, COLO4_20328, COLO4_19791, COLO4_19276, COLO4_16671, COLO4_16643, COLO4_15244, COLO4_15176, COLO4_11294, COLO4_09220, COLO4_09222, COLO4_09223, COLO4_08825, COLO4_08486, COLO4_07600, COLO4_06468, COLO4_06410, COLO4_06124, COLO4_05862, COLO4_04637, COLO4_04570, COLO4_04485, COLO4_04310, COLO4_04200, COLO4_03759, COLO4_03760, COLO4_03501, COLO4_02730, COLO4_02771, COLO4_00200
Telomere Extension By Telomerase: COLO4_38457, COLO4_38458, COLO4_38264, COLO4_37635, COLO4_36802, COLO4_36803, COLO4_36638, COLO4_36339, COLO4_36124, COLO4_35927, COLO4_35517, COLO4_35441, COLO4_34002, COLO4_33117, COLO4_33079, COLO4_32055, COLO4_32056, COLO4_31366, COLO4_31364, COLO4_31363, COLO4_30364, COLO4_29959, COLO4_28318, COLO4_25375, COLO4_24731, COLO4_24122, COLO4_20330, COLO4_20331, COLO4_20328, COLO4_19791, COLO4_19276, COLO4_16671, COLO4_16643, COLO4_15244, COLO4_15176, COLO4_11294, COLO4_09220, COLO4_09223, COLO4_08825, COLO4_08486, COLO4_07600, COLO4_06468, COLO4_06410, COLO4_06124, COLO4_05862, COLO4_04570, COLO4_04485, COLO4_04310, COLO4_04200, COLO4_03759, COLO4_03501, COLO4_02730, COLO4_02771, COLO4_00200
Telomere Extension By Telomerase: COLO4_38457, COLO4_38458, COLO4_38264, COLO4_37635, COLO4_36802, COLO4_36803, COLO4_36339, COLO4_36124, COLO4_35517, COLO4_34002, COLO4_33117, COLO4_33079, COLO4_32055, COLO4_32056, COLO4_31366, COLO4_31364, COLO4_31363, COLO4_30364, COLO4_29959, COLO4_28318, COLO4_25375, COLO4_24731, COLO4_20330, COLO4_20331, COLO4_20328, COLO4_19276, COLO4_16671, COLO4_16643, COLO4_15244, COLO4_15176, COLO4_11294, COLO4_09220, COLO4_09223, COLO4_08825, COLO4_08486, COLO4_07600, COLO4_06468, COLO4_06410, COLO4_06124, COLO4_05862, COLO4_04570, COLO4_04485, COLO4_04310, COLO4_04200, COLO4_03759, COLO4_03501, COLO4_02771
Telomere Extension By Telomerase: COLO4_38457, COLO4_38458, COLO4_38264, COLO4_37635, COLO4_36803, COLO4_36124, COLO4_35517, COLO4_34002, COLO4_33117, COLO4_33079, COLO4_32055, COLO4_32056, COLO4_31366, COLO4_31364, COLO4_30364, COLO4_29959, COLO4_28318, COLO4_25375, COLO4_20330, COLO4_20328, COLO4_19276, COLO4_16671, COLO4_16643, COLO4_15244, COLO4_15176, COLO4_11294, COLO4_09223, COLO4_08825, COLO4_08486, COLO4_07600, COLO4_06468, COLO4_06124, COLO4_05862, COLO4_04570, COLO4_04485, COLO4_04310, COLO4_04200, COLO4_03759, COLO4_03501, COLO4_02771
Telomere Extension By Telomerase: COLO4_38457, COLO4_38458, COLO4_37635, COLO4_36803, COLO4_34002, COLO4_33117, COLO4_33079, COLO4_32056, COLO4_31364, COLO4_30364, COLO4_28318, COLO4_25375, COLO4_20330, COLO4_20328, COLO4_15244, COLO4_09223, COLO4_08825, COLO4_06124, COLO4_04570, COLO4_04485
Telomere Extension By Telomerase: COLO4_38457, COLO4_38458, COLO4_36803, COLO4_33117, COLO4_32056, COLO4_31364, COLO4_30364, COLO4_20330, COLO4_20328, COLO4_15244, COLO4_09223, COLO4_06124, COLO4_04485
Telomere Extension By Telomerase: COLO4_38457, COLO4_38458, COLO4_33117, COLO4_31364, COLO4_20330, COLO4_20328, COLO4_15244, COLO4_06124
PIF1-like helicase, and Helitron helicase-like domain: COLO4_36803, COLO4_32056, COLO4_30364, COLO4_09223, COLO4_04485
Helitron helicase-like domain, and Telomere Extension By Telomerase: COLO4_38264, COLO4_36124, COLO4_35517, COLO4_32055, COLO4_31366, COLO4_29959, COLO4_19276, COLO4_16671, COLO4_16643, COLO4_15176, COLO4_11294, COLO4_08486, COLO4_07600, COLO4_06468, COLO4_05862, COLO4_04310, COLO4_04200, COLO4_03759, COLO4_03501, COLO4_02771
Helitron helicase-like domain, and Telomere Extension By Telomerase: COLO4_19276, COLO4_16671, COLO4_16643, COLO4_07600, COLO4_06468, COLO4_03759, COLO4_03501
Helitron helicase-like domain, and Telomere Extension By Telomerase: COLO4_38264, COLO4_32055, COLO4_31366, COLO4_11294, COLO4_08486
Mixed, incl. 14-3-3 protein, conserved site, and Peptidase S54, rhomboid: COLO4_38182, COLO4_27899, COLO4_23827, COLO4_22944, COLO4_16386, COLO4_05258, COLO4_03680
PIF1-like helicase, and Helitron helicase-like domain: COLO4_36802, COLO4_36339, COLO4_31363, COLO4_20331, COLO4_09220
DNA helicase Pif1-like: COLO4_37636, COLO4_25756, COLO4_09219, COLO4_07289, COLO4_06588, COLO4_03914
Peptidyl-lysine monomethylation, and MINDY deubiquitinase: COLO4_27983, COLO4_23793, COLO4_19640, COLO4_19641, COLO4_16809, COLO4_16581, COLO4_12633, COLO4_11055, COLO4_07069, COLO4_02853
MINDY deubiquitinase, and [Ribulose-bisphosphate carboxylase]-lysine N-methyltransferase activity: COLO4_23793, COLO4_19640, COLO4_19641, COLO4_11055, COLO4_07069
Mixed, incl. Surfactant metabolism, and E3 ubiquitin-protein ligase RFWD3: COLO4_36884, COLO4_30301, COLO4_26936, COLO4_26937, COLO4_23875, COLO4_14775, COLO4_13564, COLO4_12538, COLO4_09793, COLO4_09791, COLO4_06218, COLO4_03740
Surfactant metabolism, and E3 ubiquitin-protein ligase RFWD3: COLO4_36884, COLO4_26936, COLO4_26937, COLO4_23875, COLO4_14775, COLO4_12538
Mixed, incl. SPARK domain, and Cortical microtubule organization: COLO4_37981, COLO4_36067, COLO4_25689, COLO4_23044, COLO4_13554
Mixed, incl. G0 and Early G1, and Plant self-incompatibility S1: COLO4_37023, COLO4_36529, COLO4_35743, COLO4_35139, COLO4_34824, COLO4_34418, COLO4_34097, COLO4_34096, COLO4_33819, COLO4_32596, COLO4_30660, COLO4_30439, COLO4_30059, COLO4_29612, COLO4_29041, COLO4_28963, COLO4_26959, COLO4_26578, COLO4_25564, COLO4_24930, COLO4_23979, COLO4_22655, COLO4_21540, COLO4_20737, COLO4_19118, COLO4_18679, COLO4_18678, COLO4_18691, COLO4_18445, COLO4_17920, COLO4_17041, COLO4_16037, COLO4_15740, COLO4_15295, COLO4_14797, COLO4_14824, COLO4_13902, COLO4_12886, COLO4_12604, COLO4_11632, COLO4_11484, COLO4_11200, COLO4_10970, COLO4_10323, COLO4_10143, COLO4_07246, COLO4_06643, COLO4_05735, COLO4_05733, COLO4_05736, COLO4_05734, COLO4_05731, COLO4_05737, COLO4_05730, COLO4_05398, COLO4_04452, COLO4_03052, COLO4_02597, COLO4_01396
Mixed, incl. G0 and Early G1, and Plant self-incompatibility S1: COLO4_37023, COLO4_36529, COLO4_35743, COLO4_35139, COLO4_34824, COLO4_34418, COLO4_34097, COLO4_34096, COLO4_33819, COLO4_32596, COLO4_30660, COLO4_30439, COLO4_30059, COLO4_29612, COLO4_29041, COLO4_26959, COLO4_25564, COLO4_24930, COLO4_23979, COLO4_22655, COLO4_21540, COLO4_20737, COLO4_19118, COLO4_18679, COLO4_18678, COLO4_18691, COLO4_18445, COLO4_17920, COLO4_17041, COLO4_16037, COLO4_15740, COLO4_15295, COLO4_14797, COLO4_14824, COLO4_13902, COLO4_12886, COLO4_12604, COLO4_11632, COLO4_11484, COLO4_11200, COLO4_10970, COLO4_10323, COLO4_10143, COLO4_06643, COLO4_05735, COLO4_05733, COLO4_05736, COLO4_05734, COLO4_05731, COLO4_05737, COLO4_05730, COLO4_05398
Mixed, incl. G0 and Early G1, and Plant self-incompatibility S1: COLO4_37023, COLO4_35743, COLO4_35139, COLO4_34824, COLO4_34418, COLO4_34097, COLO4_34096, COLO4_33819, COLO4_32596, COLO4_30660, COLO4_30439, COLO4_30059, COLO4_29612, COLO4_29041, COLO4_26959, COLO4_25564, COLO4_24930, COLO4_23979, COLO4_22655, COLO4_21540, COLO4_20737, COLO4_19118, COLO4_18679, COLO4_18678, COLO4_18691, COLO4_18445, COLO4_17920, COLO4_16037, COLO4_15740, COLO4_15295, COLO4_14797, COLO4_14824, COLO4_13902, COLO4_12886, COLO4_12604, COLO4_11632, COLO4_11484, COLO4_11200, COLO4_10970, COLO4_10323, COLO4_05735, COLO4_05733, COLO4_05736, COLO4_05734, COLO4_05731, COLO4_05737, COLO4_05730
Mixed, incl. G0 and Early G1, and Plant self-incompatibility S1: COLO4_37023, COLO4_35743, COLO4_35139, COLO4_34824, COLO4_34418, COLO4_34096, COLO4_33819, COLO4_32596, COLO4_30660, COLO4_30439, COLO4_30059, COLO4_29612, COLO4_29041, COLO4_26959, COLO4_25564, COLO4_24930, COLO4_23979, COLO4_22655, COLO4_21540, COLO4_20737, COLO4_19118, COLO4_18679, COLO4_18678, COLO4_18691, COLO4_18445, COLO4_17920, COLO4_16037, COLO4_15740, COLO4_15295, COLO4_14797, COLO4_14824, COLO4_13902, COLO4_12886, COLO4_12604, COLO4_11632, COLO4_11484, COLO4_10323, COLO4_05735, COLO4_05733, COLO4_05736, COLO4_05731, COLO4_05737
G0 and Early G1, and SANT  SWI3, ADA2, N-CoR and TFIIIB DNA-binding domains: COLO4_37023, COLO4_35743, COLO4_35139, COLO4_34824, COLO4_34418, COLO4_34096, COLO4_33819, COLO4_32596, COLO4_30660, COLO4_30439, COLO4_30059, COLO4_29612, COLO4_29041, COLO4_26959, COLO4_25564, COLO4_24930, COLO4_23979, COLO4_22655, COLO4_21540, COLO4_20737, COLO4_19118, COLO4_18679, COLO4_18678, COLO4_18691, COLO4_18445, COLO4_16037, COLO4_15740, COLO4_15295, COLO4_14797, COLO4_14824, COLO4_13902, COLO4_12886, COLO4_12604, COLO4_11632, COLO4_11484, COLO4_10323, COLO4_05735
G0 and Early G1, and SANT  SWI3, ADA2, N-CoR and TFIIIB DNA-binding domains: COLO4_35743, COLO4_35139, COLO4_34824, COLO4_34418, COLO4_33819, COLO4_32596, COLO4_30660, COLO4_30439, COLO4_30059, COLO4_29612, COLO4_29041, COLO4_26959, COLO4_24930, COLO4_23979, COLO4_22655, COLO4_21540, COLO4_20737, COLO4_19118, COLO4_18679, COLO4_18678, COLO4_18691, COLO4_18445, COLO4_16037, COLO4_15740, COLO4_15295, COLO4_14797, COLO4_14824, COLO4_13902, COLO4_12886, COLO4_12604, COLO4_11484, COLO4_10323
Mixed, incl. G0 and Early G1, and E2F transcription factor CC-MB domain: COLO4_35743, COLO4_34824, COLO4_33819, COLO4_32596, COLO4_30660, COLO4_30439, COLO4_30059, COLO4_29612, COLO4_29041, COLO4_26959, COLO4_24930, COLO4_23979, COLO4_22655, COLO4_21540, COLO4_20737, COLO4_18679, COLO4_18678, COLO4_18691, COLO4_18445, COLO4_15740, COLO4_15295, COLO4_14797, COLO4_14824, COLO4_13902, COLO4_12886, COLO4_12604, COLO4_10323
G0 and Early G1, and E2F transcription factor CC-MB domain: COLO4_34824, COLO4_33819, COLO4_30660, COLO4_30439, COLO4_29612, COLO4_29041, COLO4_26959, COLO4_24930, COLO4_23979, COLO4_22655, COLO4_21540, COLO4_20737, COLO4_18679, COLO4_18678, COLO4_18691, COLO4_15295, COLO4_14797, COLO4_14824, COLO4_13902, COLO4_12886
G0 and Early G1, and E2F transcription factor CC-MB domain: COLO4_34824, COLO4_30660, COLO4_30439, COLO4_29612, COLO4_26959, COLO4_23979, COLO4_22655, COLO4_21540, COLO4_20737, COLO4_18679, COLO4_18678, COLO4_15295, COLO4_14824, COLO4_13902, COLO4_12886
G0 and Early G1, and Regulation of cell cycle G1/S phase transition: COLO4_34824, COLO4_30660, COLO4_29612, COLO4_23979, COLO4_20737, COLO4_18678, COLO4_15295, COLO4_14824, COLO4_13902, COLO4_12886
E2F-DP heterodimerization region, and Regulation of cell cycle G1/S phase transition: COLO4_30660, COLO4_29612, COLO4_20737, COLO4_14824, COLO4_13902
Integrase, catalytic core, and RNA-directed DNA polymerase: COLO4_07246, COLO4_04452, COLO4_03052, COLO4_02597, COLO4_01396
Mixed, incl. WD repeat-containing protein DCAF7-like, and Peptidyl-threonine modification: COLO4_36267, COLO4_32736, COLO4_32737, COLO4_32735, COLO4_29674, COLO4_26227, COLO4_25732, COLO4_25055, COLO4_22559, COLO4_21904, COLO4_21885, COLO4_17256, COLO4_14375, COLO4_13412, COLO4_11663, COLO4_08409, COLO4_08136, COLO4_06958, COLO4_06008
WD repeat-containing protein DCAF7-like, and Peptidyl-threonine modification: COLO4_32736, COLO4_32737, COLO4_32735, COLO4_29674, COLO4_25732, COLO4_22559, COLO4_17256, COLO4_14375, COLO4_13412, COLO4_08409, COLO4_08136, COLO4_06008
Peptidyl-threonine modification, and WD repeat-containing protein DCAF7-like: COLO4_32736, COLO4_32737, COLO4_32735, COLO4_25732, COLO4_14375, COLO4_08136
DNA binding domain, and Expansin: COLO4_36700, COLO4_36019, COLO4_34587, COLO4_33025, COLO4_32426, COLO4_30951, COLO4_29493, COLO4_28855, COLO4_28820, COLO4_27955, COLO4_27908, COLO4_27915, COLO4_27405, COLO4_26905, COLO4_26553, COLO4_26126, COLO4_26100, COLO4_25158, COLO4_23203, COLO4_23095, COLO4_23094, COLO4_21788, COLO4_21401, COLO4_19823, COLO4_18730, COLO4_18523, COLO4_18391, COLO4_17169, COLO4_17075, COLO4_16535, COLO4_15377, COLO4_14525, COLO4_14006, COLO4_12240, COLO4_11206, COLO4_11164, COLO4_09782, COLO4_09710, COLO4_08453, COLO4_08329, COLO4_07795, COLO4_05833, COLO4_05751, COLO4_02943
Expansin, and DNA binding domain: COLO4_36700, COLO4_36019, COLO4_33025, COLO4_32426, COLO4_29493, COLO4_28820, COLO4_27955, COLO4_27915, COLO4_26905, COLO4_26100, COLO4_23203, COLO4_23095, COLO4_23094, COLO4_21401, COLO4_19823, COLO4_18523, COLO4_18391, COLO4_16535, COLO4_15377, COLO4_14525, COLO4_14006, COLO4_12240, COLO4_11206, COLO4_11164, COLO4_09782, COLO4_09710, COLO4_08453, COLO4_08329, COLO4_07795, COLO4_05751, COLO4_02943
DNA binding domain, and VQ motif-containing protein 8/17/18/20/21/25: COLO4_36700, COLO4_36019, COLO4_33025, COLO4_29493, COLO4_27955, COLO4_27915, COLO4_26905, COLO4_23203, COLO4_23095, COLO4_23094, COLO4_21401, COLO4_19823, COLO4_18391, COLO4_14525, COLO4_14006, COLO4_12240, COLO4_11164, COLO4_09782, COLO4_09710, COLO4_08453, COLO4_08329, COLO4_07795, COLO4_05751
DNA binding domain, and VQ motif-containing protein 8/17/18/20/21/25: COLO4_36700, COLO4_36019, COLO4_33025, COLO4_29493, COLO4_27955, COLO4_26905, COLO4_21401, COLO4_19823, COLO4_18391, COLO4_14525, COLO4_14006, COLO4_12240, COLO4_11164, COLO4_09782, COLO4_08453, COLO4_07795, COLO4_05751
